Amino sugar and nucleotide sugar metabolism - Candidatus Rhodoluna planktonica
KEGG pathway rpla00520
Organism: Candidatus Rhodoluna planktonica (Prokaryotes > Bacteria > Actinomycetota > Rhodoluna)
Derived from the reference map by orthology, which does not show that the pathway is active here.
Class: Metabolism > Glycan biosynthesis and metabolism

UDP-MurNAc biosynthesis, Fru-6P => UDP-MurNAc (module M00995, complete in this genome)
(1) D-Fructose 6-phosphate => D-Glucosamine 6-phosphate. L-Glutamine + D-Fructose 6-phosphate <=> L-Glutamate + D-Glucosamine 6-phosphate (R00768, EC 2.6.1.16). Catalysed by glutamine---fructose-6-phosphate transaminase (isomerizing): A4Z71_05790.
(2) D-Glucosamine 6-phosphate <=> alpha-D-Glucosamine 1-phosphate. alpha-D-Glucosamine 1-phosphate <=> D-Glucosamine 6-phosphate (R02060, EC 5.4.2.10). Catalysed by phosphoglucosamine mutase: A4Z71_05800.
(3) alpha-D-Glucosamine 1-phosphate => N-Acetyl-alpha-D-glucosamine 1-phosphate. Acetyl-CoA + alpha-D-Glucosamine 1-phosphate <=> CoA + N-Acetyl-alpha-D-glucosamine 1-phosphate (R05332, EC 2.3.1.157). Catalysed by bifunctional UDP-N-acetylglucosamine pyrophosphorylase / glucosamine-1-phosphate N-acetyltransferase: glmU (A4Z71_01820).
(4) N-Acetyl-alpha-D-glucosamine 1-phosphate => UDP-N-acetyl-alpha-D-glucosamine. UTP + N-Acetyl-alpha-D-glucosamine 1-phosphate <=> Diphosphate + UDP-N-acetyl-alpha-D-glucosamine (R00416, EC 2.7.7.23). Catalysed by bifunctional UDP-N-acetylglucosamine pyrophosphorylase / glucosamine-1-phosphate N-acetyltransferase: glmU.
(5) UDP-N-acetyl-alpha-D-glucosamine => UDP-N-acetyl-3-(1-carboxyvinyl)-D-glucosamine. Phosphoenolpyruvate + UDP-N-acetyl-alpha-D-glucosamine <=> UDP-N-acetyl-3-(1-carboxyvinyl)-D-glucosamine + Orthophosphate (R00660, EC 2.5.1.7). Catalysed by UDP-N-acetylglucosamine 1-carboxyvinyltransferase: A4Z71_05040.
(6) UDP-N-acetyl-3-(1-carboxyvinyl)-D-glucosamine => UDP-N-acetylmuramate. UDP-N-acetylmuramate + NAD+ <=> UDP-N-acetyl-3-(1-carboxyvinyl)-D-glucosamine + NADH + H+ (R03191, EC 1.3.1.98). Catalysed by UDP-N-acetylmuramate dehydrogenase: A4Z71_00925. Alternatively: UDP-N-acetylmuramate + NADP+ <=> UDP-N-acetyl-3-(1-carboxyvinyl)-D-glucosamine + NADPH + H+ (R03192, EC 1.3.1.98). Catalysed by UDP-N-acetylmuramate dehydrogenase: A4Z71_00925.

GDP-Man biosynthesis, Fru-6P => GDP-Man (module M01000, complete in this genome)
(1) D-Fructose 6-phosphate <=> D-Mannose 6-phosphate. D-Mannose 6-phosphate <=> D-Fructose 6-phosphate (R00772, EC 5.3.1.8). Catalysed by mannose-6-phosphate isomerase: A4Z71_05350.
(2) D-Mannose 6-phosphate <=> D-Mannose 1-phosphate (R01818, EC 5.4.2.8). Catalysed by phosphomannomutase: manB (A4Z71_05320), A4Z71_05475.
(3) D-Mannose 1-phosphate <=> GDP-mannose. GTP + D-Mannose 1-phosphate <=> Diphosphate + GDP-mannose (R00885, EC 2.7.7.13). Catalysed by mannose-1-phosphate guanylyltransferase: A4Z71_05525.

UDP-Gal biosynthesis, Gal => UDP-Gal (module M00554, complete in this genome)
(1) alpha-D-Galactose => alpha-D-Galactose 1-phosphate. ATP + alpha-D-Galactose <=> ADP + alpha-D-Galactose 1-phosphate (R01092, EC 2.7.1.6). Catalysed by galactokinase: A4Z71_01425.
(2) alpha-D-Galactose 1-phosphate <=> UDP-alpha-D-galactose. UDP-glucose + alpha-D-Galactose 1-phosphate <=> D-Glucose 1-phosphate + UDP-alpha-D-galactose (R00955, EC 2.7.7.12). Catalysed by UDPglucose--hexose-1-phosphate uridylyltransferase: A4Z71_01430.

UDP-Glc biosynthesis, Glc => UDP-Glc (module M00549, partly present)
(1) alpha-D-Glucose => alpha-D-Glucose 6-phosphate. ATP + alpha-D-Glucose <=> ADP + alpha-D-Glucose 6-phosphate (R01786, EC 2.7.1.2). Catalysed by glucokinase: A4Z71_00430, A4Z71_04225. Alternatively: Polyphosphate + alpha-D-Glucose <=> Polyphosphate + alpha-D-Glucose 6-phosphate (R02189, EC 2.7.1.63). Catalysed by polyphosphate glucokinase: A4Z71_03165.
(2) alpha-D-Glucose 6-phosphate <=> D-Glucose 1-phosphate. D-Glucose 1-phosphate <=> alpha-D-Glucose 6-phosphate (R00959, EC 5.4.2.2). Catalysed by phosphoglucomutase: A4Z71_06585.
(3) D-Glucose 1-phosphate <=> UDP-glucose. Reaction R00289. No gene is listed for this step.

Further reactions
- UDP-glucose <=> UDP-alpha-D-galactose (R00291, EC 5.1.3.2). Catalysed by UDP-glucose 4-epimerase: A4Z71_05345.
- N-Acetyl-D-glucosamine 6-phosphate => D-Glucosamine 6-phosphate. N-Acetyl-D-glucosamine 6-phosphate + H2O <=> D-Glucosamine 6-phosphate + Acetate (R02059, EC 3.5.1.25). Catalysed by N-acetylglucosamine-6-phosphate deacetylase: A4Z71_00460.
- alpha-D-Glucose 6-phosphate <=> beta-D-Fructose 6-phosphate (R02740, EC 5.3.1.9). Catalysed by glucose-6-phosphate isomerase: A4Z71_03780.
- alpha-D-Glucose 6-phosphate <=> D-Fructose 6-phosphate (R13199, EC 5.3.1.9). Catalysed by glucose-6-phosphate isomerase: A4Z71_03780.
- D-Glucose 1-phosphate <=> ADP-glucose. ATP + D-Glucose 1-phosphate <=> Diphosphate + ADP-glucose (R00948, EC 2.7.7.27). Catalysed by glucose-1-phosphate adenylyltransferase: A4Z71_03875.
- D-Fructose => D-Fructose 6-phosphate. ATP + D-Fructose <=> ADP + D-Fructose 6-phosphate (R00760, EC 2.7.1.4). Catalysed by fructokinase: A4Z71_00975.

Modules complete in this genome
- UDP-Gal biosynthesis, Gal => UDP-Gal (M00554)
- UDP-GlcNAc biosynthesis, prokaryotes, Fru-6P => UDP-GlcNAc (M00909)
- UDP-MurNAc biosynthesis, Fru-6P => UDP-MurNAc (M00995)
- GDP-Man biosynthesis, Fru-6P => GDP-Man (M01000)
